# Cellular respiration > oxidative phosphorylation > NADH dehydrogenase complex > non-core modules > beta subcomplex > component NDUFB2

Organism: Oryza alta
Source: MapMan bin assignment (PLAZA 5.0)

Genes assigned to this bin (1):
- GWHGAZTO073311

Identifier: 2.4.1.4.2.2
Parent bin: Cellular respiration > oxidative phosphorylation > NADH dehydrogenase complex > non-core modules > beta subcomplex
